Chryseobacterium sp. NEB161
===========================

Carbohydrate-active enzymes of this genome, by CAZy family (locus or protein name [GenBank protein]).
Taxonomy ID: 2724619
Lineage: cellular organisms; Bacteria; Pseudomonadati; FCB group; Bacteroidota/Chlorobiota group; Bacteroidota; Flavobacteriia; Flavobacteriales; Weeksellaceae; Chryseobacterium group; Chryseobacterium; unclassified Chryseobacterium
Glycoside Hydrolases (GH) in 26 proteins; GlycosylTransferases (GT) in 68 proteins; Carbohydrate Esterases (CE) in 2 proteins; Carbohydrate-Binding Modules (CBM) in 6 proteins

GH3 (3): HER18_16260 [QIY84965.1]; HER18_09075 (BglX) [QIY83673.1]; HER18_04645 [QIY82875.1]
GH13 (3): HER18_03200 [QIY82615.1]; HER18_04135 [QIY82783.1]; HER18_15860 [QIY84894.1]
GH18+CE4+GT2 (1): HER18_14195 [QIY84591.1]
GH25 (1): HER18_00030 [QIY85031.1]
GH27 (1): HER18_15325 [QIY84799.1]
GH30 (2): HER18_04715 [QIY82886.1]; HER18_04705 [QIY82885.1]
GH31 (1): HER18_15345 [QIY84803.1]
GH39 (1): HER18_00510 [QIY82132.1]
GH73 (1): HER18_08015 [QIY83481.1]
GH73+CBM50+CBM50 (1): HER18_00550 [QIY82140.1]
GH92 (2): HER18_05585 [QIY83043.1]; HER18_10640 [QIY83957.1]
GH97 (2): HER18_15350 [QIY84804.1]; HER18_04130 [QIY82782.1]
GH108 (1): HER18_02985 (fragment) [QIY82579.1]
GH130 (1): HER18_05090 [QIY82954.1]
GH171 (1): HER18_07285 [QIY83344.1]
GHnc (1): HER18_14325 [QIY84616.1]
GT1 (1): HER18_12050 [QIY84197.1]
GT2 (36): HER18_05655 [QIY83056.1]; HER18_11585 [QIY84122.1]; HER18_15480 [QIY84825.1]; HER18_12260 [QIY84236.1]; HER18_04830 [QIY82909.1]; HER18_15515 [QIY84832.1]; HER18_12240 [QIY84233.1]; HER18_06345 (fragment) [QIY83176.1]; HER18_15510 [QIY84831.1]; HER18_15925 [QIY84907.1]; HER18_12340 [QIY84252.1]; HER18_12320 [QIY84248.1]; HER18_15465 [QIY84822.1]; HER18_15475 [QIY84824.1]; HER18_10470 [QIY83926.1]; HER18_13670 [QIY84499.1]; HER18_11610 [QIY84127.1]; HER18_12290 [QIY84242.1]; HER18_15470 [QIY84823.1]; HER18_12230 [QIY84231.1]; HER18_12250 [QIY85163.1]; HER18_12325 [QIY84249.1]; HER18_12310 [QIY84246.1]; HER18_15485 [QIY84826.1]; HER18_00490 [QIY82128.1]; HER18_14740 [QIY84692.1]; HER18_04895 [QIY82922.1]; HER18_11575 [QIY84120.1]; HER18_13070 [QIY84388.1]; HER18_12265 [QIY84237.1]; HER18_11590 [QIY84123.1]; HER18_00505 [QIY82131.1]; HER18_13660 [QIY84497.1]; HER18_15520 [QIY84833.1]; HER18_06835 [QIY83263.1]; HER18_02210 [QIY82440.1]
GT4 (10): HER18_04575 [QIY82861.1]; HER18_13665 [QIY84498.1]; HER18_02220 [QIY82442.1]; HER18_15495 [QIY84828.1]; HER18_12235 [QIY84232.1]; HER18_12395 [QIY84262.1]; HER18_11490 [QIY84104.1]; HER18_15505 [QIY84830.1]; HER18_16270 (BshA) [QIY84967.1]; HER18_00515 [QIY82133.1]
GT5 (2): HER18_16585 (fragment) [QIY85019.1]; HER18_05910 [QIY83102.1]
GT14 (1): HER18_05750 [QIY85094.1]
GT19 (1): HER18_14975 (LpxB) [QIY84733.1]
GT28 (1): HER18_12880 (MurG) [QIY84350.1]
GT30 (1): HER18_11520 [QIY84110.1]
GT32 (1): HER18_00495 [QIY82129.1]
GT35 (1): HER18_08720 (GlgP) [QIY83606.1]
GT51 (2): HER18_01115 (MtgA) [QIY82242.1]; HER18_12720 [QIY84322.1]
GT119 (2): HER18_14255 (RodA) [QIY84603.1]; HER18_12885 [QIY84351.1]
GT122 (2): HER18_14725 [QIY84689.1]; HER18_00500 [QIY82130.1]
GTnc (6): HER18_13460 [QIY84457.1]; HER18_12245 [QIY84234.1]; HER18_12300 [QIY84244.1]; HER18_11600 [QIY84125.1]; HER18_12330 [QIY84250.1]; HER18_01300 [QIY82277.1]
CE14 (1): HER18_15970 (Bshb1) [QIY84916.1]
CBM20+GH77 (1): HER18_09125 [QIY83682.1]
CBM48+GH13 (1): HER18_05915 (GlgB) [QIY85096.1]
CBM50+CBM50+CBM50 (1): HER18_12205 [QIY84226.1]
CBM98+CBM48+GH13 (1): HER18_15885 [QIY84899.1]